Prostaglandin biosynthesis in Callithrix jacchus

Class: Lipid metabolism. Proteins placed by automatic annotation (unreviewed entries).

Member: prostaglandin-E synthase (EC 5.3.99.3). Genes: PTGES3 (F7C8H0)
  prostaglandin H2 = prostaglandin E2 [RHEA:12893]
Member: prostaglandin-E synthase (EC 5.3.99.3). Genes: PTGES2 (F6QUY6)
  prostaglandin H2 = prostaglandin E2 [RHEA:12893]
  prostaglandin H2 = (12S)-hydroxy-(5Z,8E,10E)-heptadecatrienoate + malonaldehyde [RHEA:48644]
Member: prostaglandin-endoperoxide synthase (EC 1.14.99.1). Genes: PTGS2 (U3DE75)
  (9Z,12Z)-octadecadienoate + AH2 + O2 = (9R)-hydroxy-(10E,12Z)-octadecadienoate + A + H2O [RHEA:75447]
  (9Z,12Z)-octadecadienoate + AH2 + O2 = (13S)-hydroxy-(9Z,11E)-octadecadienoate + A + H2O [RHEA:75451]
  (9Z,12Z)-octadecadienoate + AH2 + O2 = (13R)-hydroxy-(9Z,11E)-octadecadienoate + A + H2O [RHEA:75455]
  (9Z,12Z)-octadecadienoate + AH2 + O2 = (9S)-hydroxy-(10E,12Z)-octadecadienoate + A + H2O [RHEA:75459]
  (5Z,8Z,11Z,14Z)-eicosatetraenoate + AH2 + 2 O2 = prostaglandin H2 + A + H2O [RHEA:23728]
  (5Z,8Z,11Z,14Z)-eicosatetraenoate + 2 O2 = prostaglandin G2 [RHEA:42596]
  prostaglandin G2 + AH2 = prostaglandin H2 + A + H2O [RHEA:42600]
  (5Z,8Z,11Z,14Z)-eicosatetraenoate + O2 = (15R)-hydroperoxy-(5Z,8Z,11Z,13E)-eicosatetraenoate [RHEA:42284]
  (5Z,8Z,11Z,14Z,17Z)-eicosapentaenoate + 2 O2 = prostaglandin G3 [RHEA:50444]
  (5Z,8Z,11Z,14Z)-eicosatetraenoate + AH2 + O2 = (15R)-hydroxy-(5Z,8Z,11Z,13E)-eicosatetraenoate + A + H2O [RHEA:50856]
  (5S)-hydroxy-(6E,8Z,11Z,14Z)-eicosatetraenoate + AH2 + O2 = (5S,15R)-dihydroxy-(6E,8Z,11Z,13E)-eicosatetraenoate + A + H2O [RHEA:48812]
  (5Z,8Z,11Z,14Z)-eicosatetraenoate + AH2 + O2 = (11R)-hydroxy-(5Z,8Z,12E,14Z)-eicosatetraenoate + A + H2O [RHEA:50852]
  (5S)-hydroxy-(6E,8Z,11Z,14Z)-eicosatetraenoate + AH2 + O2 = (5S,15S)-dihydroxy-(6E,8Z,11Z,13E)-eicosatetraenoate + A + H2O [RHEA:48808]
  (4Z,7Z,10Z,13Z,16Z,19Z)-docosahexaenoate + AH2 + O2 = 17R-hydroxy-(4Z,7Z,10Z,13Z,15E,19Z)-docosahexaenoate + A + H2O [RHEA:48816]
  prostaglandin G3 + AH2 = prostaglandin H3 + A + H2O [RHEA:50448]
  2-(5Z,8Z,11Z,14Z)-eicosatetraenoyl-sn-glycero-3-phosphocholine + AH2 + O2 = 2-[(15S)-hydroxy-(5Z,8Z,11Z,13E)-eicosatetraenoyl]-sn-glycero-3-phosphocholine + A + H2O [RHEA:53684]
  2-(prostaglandin G2)-sn-glycero-3-phosphoethanolamine + AH2 = 2-(prostaglandin H2)-sn-glycero-3-phosphoethanolamine + A + H2O [RHEA:54208]
  2-(prostaglandin G2)-sn-glycero-3-phosphocholine + AH2 = 2-(prostaglandin H2)-sn-glycero-3-phosphocholine + A + H2O [RHEA:54216]
  2-(5Z,8Z,11Z,14Z)-eicosatetraenoyl-sn-glycero-3-phosphocholine + AH2 + O2 = 2-[(15R)-hydroxy-(5Z,8Z,11Z,13E)-eicosatetraenoyl]-sn-glycero-3-phosphocholine + A + H2O [RHEA:53680]
  (5Z,8Z,11Z,14Z,17Z)-eicosapentaenoate + AH2 + O2 = (15R)-hydroxy-(5Z,8Z,11Z,13E,17Z)-eicosapentaenoate + A + H2O [RHEA:48840]
  prostaglandin G1 + AH2 = prostaglandin H1 + A + H2O [RHEA:50432]
  (5Z,8Z,11Z,14Z,17Z)-eicosapentaenoate + AH2 + O2 = (18R)-hydroxy-(5Z,8Z,11Z,14Z,16E)-eicosapentaenoate + A + H2O [RHEA:48836]
  (7Z,10Z,13Z,16Z,19Z)-docosapentaenoate + AH2 + O2 = 13R-hydroxy-(7Z,10Z,14E,16Z,19Z)-docosapentaenoate + A + H2O [RHEA:48852]
  (5S)-hydroxy-(6E,8Z,11Z,14Z)-eicosatetraenoate + AH2 + O2 = (5S,11R)-dihydroxy-(6E,8Z,12E,14Z)-eicosatetraenoate + A + H2O [RHEA:48804]
  (5Z,8Z,11Z,14Z,17Z)-eicosapentaenoate + AH2 + O2 = (15S)-hydroxy-(5Z,8Z,11Z,13E,17Z)-eicosapentaenoate + A + H2O [RHEA:50196]
  2-(5Z,8Z,11Z,14Z)-eicosatetraenoyl-sn-glycero-3-phosphocholine + 2 O2 = 2-(prostaglandin G2)-sn-glycero-3-phosphocholine [RHEA:54212]
  (8Z,11Z,14Z)-eicosatrienoate + 2 O2 = prostaglandin G1 [RHEA:50424]
  (4Z,7Z,10Z,13Z,16Z,19Z)-docosahexaenoate + AH2 + O2 = 13-hydroxy-(4Z,7Z,10Z,14E,16Z,19Z)-docosahexaenoate + A + H2O [RHEA:48820]
  2-(5Z,8Z,11Z,14Z-eicosatetraenoyl)-glycerol + 2 O2 = 2-glyceryl-prostaglandin G2 [RHEA:45288]
  2-(5Z,8Z,11Z,14Z)-eicosatetraenoyl-sn-glycero-3-phosphocholine + AH2 + O2 = 2-[(11R)-hydroxy-(5Z,8Z,12E,14Z)-eicosatetraenoyl]-sn-glycero-3-phosphocholine + A + H2O [RHEA:53676]
  (15S)-hydroperoxy-(5Z,8Z,11Z,13E)-eicosatetraenoate + AH2 = (15S)-hydroxy-(5Z,8Z,11Z,13E)-eicosatetraenoate + A + H2O [RHEA:48856]
  (5Z,8Z,11Z,14Z)-eicosatetraenoate + O2 = 11R-hydroperoxy-(5Z,8Z,12E,14Z)-eicosatetraenoate [RHEA:42280]
  (5Z,8Z,11Z,14Z,17Z)-eicosapentaenoate + AH2 + O2 = (18S)-hydroxy-(5Z,8Z,11Z,14Z,16E)-eicosapentaenoate + A + H2O [RHEA:50200]
  (5Z,8Z,11Z,14Z,17Z)-eicosapentaenoate + AH2 + O2 = (11R)-hydroxy-(5Z,8Z,12E,14Z,17Z)-eicosapentaenoate + A + H2O [RHEA:50848]
  2-(5Z,8Z,11Z,14Z)-eicosatetraenoyl-sn-glycero-3-phosphoethanolamine + 2 O2 = 2-(prostaglandin G2)-sn-glycero-3-phosphoethanolamine [RHEA:54204]
  (9Z,12Z)-octadecadienoate + AH2 + O2 = 13-hydroxy-(9Z,11E)-octadecadienoate + A + H2O [RHEA:50860]
  2-glyceryl-prostaglandin G2 + AH2 = 2-glyceryl-prostaglandin H2 + A + H2O [RHEA:45292]
  (9Z,12Z)-octadecadienoate + AH2 + O2 = 9-hydroxy-(10E,12Z)-octadecadienoate + A + H2O [RHEA:50864]
Member: prostaglandin-endoperoxide synthase (EC 1.14.99.1). Genes: PTGS1 (F7BRP3)
  (9Z,12Z)-octadecadienoate + AH2 + O2 = (9R)-hydroxy-(10E,12Z)-octadecadienoate + A + H2O [RHEA:75447]
  (9Z,12Z)-octadecadienoate + AH2 + O2 = (9S)-hydroxy-(10E,12Z)-octadecadienoate + A + H2O [RHEA:75459]
  (5Z,8Z,11Z,14Z)-eicosatetraenoate + AH2 + 2 O2 = prostaglandin H2 + A + H2O [RHEA:23728]
  (9Z,12Z)-octadecadienoate + AH2 + O2 = (13S)-hydroxy-(9Z,11E)-octadecadienoate + A + H2O [RHEA:75451]
  (9Z,12Z)-octadecadienoate + AH2 + O2 = (13R)-hydroxy-(9Z,11E)-octadecadienoate + A + H2O [RHEA:75455]
  (5Z,8Z,11Z,14Z)-eicosatetraenoate + 2 O2 = prostaglandin G2 [RHEA:42596]
  prostaglandin G2 + AH2 = prostaglandin H2 + A + H2O [RHEA:42600]
Member: prostaglandin-endoperoxide synthase (EC 1.14.99.1). Genes: PTGS1 (F6ZGF0)
  (9Z,12Z)-octadecadienoate + AH2 + O2 = (9R)-hydroxy-(10E,12Z)-octadecadienoate + A + H2O [RHEA:75447]
  (9Z,12Z)-octadecadienoate + AH2 + O2 = (9S)-hydroxy-(10E,12Z)-octadecadienoate + A + H2O [RHEA:75459]
  (9Z,12Z)-octadecadienoate + AH2 + O2 = (13S)-hydroxy-(9Z,11E)-octadecadienoate + A + H2O [RHEA:75451]
  (9Z,12Z)-octadecadienoate + AH2 + O2 = (13R)-hydroxy-(9Z,11E)-octadecadienoate + A + H2O [RHEA:75455]
  (5Z,8Z,11Z,14Z)-eicosatetraenoate + AH2 + 2 O2 = prostaglandin H2 + A + H2O [RHEA:23728]
  (5Z,8Z,11Z,14Z)-eicosatetraenoate + 2 O2 = prostaglandin G2 [RHEA:42596]
  prostaglandin G2 + AH2 = prostaglandin H2 + A + H2O [RHEA:42600]
Member: prostaglandin-endoperoxide synthase (EC 1.14.99.1). Genes: PTGS1 (F6RTP2)
  (9Z,12Z)-octadecadienoate + AH2 + O2 = (13S)-hydroxy-(9Z,11E)-octadecadienoate + A + H2O [RHEA:75451]
  (9Z,12Z)-octadecadienoate + AH2 + O2 = (13R)-hydroxy-(9Z,11E)-octadecadienoate + A + H2O [RHEA:75455]
  (5Z,8Z,11Z,14Z)-eicosatetraenoate + AH2 + 2 O2 = prostaglandin H2 + A + H2O [RHEA:23728]
  (9Z,12Z)-octadecadienoate + AH2 + O2 = (9R)-hydroxy-(10E,12Z)-octadecadienoate + A + H2O [RHEA:75447]
  (9Z,12Z)-octadecadienoate + AH2 + O2 = (9S)-hydroxy-(10E,12Z)-octadecadienoate + A + H2O [RHEA:75459]
  prostaglandin G2 + AH2 = prostaglandin H2 + A + H2O [RHEA:42600]
  (5Z,8Z,11Z,14Z)-eicosatetraenoate + 2 O2 = prostaglandin G2 [RHEA:42596]
Member: prostaglandin-endoperoxide synthase (EC 1.14.99.1). Genes: PTGS1 (U3D0C8)
  (9Z,12Z)-octadecadienoate + AH2 + O2 = (9S)-hydroxy-(10E,12Z)-octadecadienoate + A + H2O [RHEA:75459]
  (9Z,12Z)-octadecadienoate + AH2 + O2 = (9R)-hydroxy-(10E,12Z)-octadecadienoate + A + H2O [RHEA:75447]
  (9Z,12Z)-octadecadienoate + AH2 + O2 = (13S)-hydroxy-(9Z,11E)-octadecadienoate + A + H2O [RHEA:75451]
  (9Z,12Z)-octadecadienoate + AH2 + O2 = (13R)-hydroxy-(9Z,11E)-octadecadienoate + A + H2O [RHEA:75455]
  (5Z,8Z,11Z,14Z)-eicosatetraenoate + AH2 + 2 O2 = prostaglandin H2 + A + H2O [RHEA:23728]
  (5Z,8Z,11Z,14Z)-eicosatetraenoate + 2 O2 = prostaglandin G2 [RHEA:42596]
  prostaglandin G2 + AH2 = prostaglandin H2 + A + H2O [RHEA:42600]
Other members. Genes: PTGS1 (A0ACM8QUK0), PTGS2 (A0ACM8R1I4), PTGES2 (A0ACM8RDM7)
